A KEGG organism pathway
Organism: Bremerella volcania (Prokaryotes > Bacteria > Planctomycetota > Bremerella)
The steps and any description are KEGG's general ones. This genome's genes are matched to them by orthology.

[Reactions]
- 1-Hydroxymethylnaphthalene => 1-Naphthaldehyde. 1-Hydroxymethylnaphthalene + NAD+ <=> 1-Naphthaldehyde + NADH + H+ (R06917, EC 1.1.1.1). Catalysed by alcohol dehydrogenase, propanol-preferring: adh_1 (Pan97_16340), adh_2 (Pan97_28420).
- (2-Naphthyl)methanol => 2-Naphthaldehyde. (2-Naphthyl)methanol + NAD+ <=> 2-Naphthaldehyde + NADH + H+ (R06927, EC 1.1.1.1). Catalysed by alcohol dehydrogenase, propanol-preferring: adh_1, adh_2.

This pathway is Naphthalene degradation - Bremerella volcania.
KEGG pathway bvo00626
Class: Metabolism > Xenobiotics biodegradation and metabolism
